Aminoacyl-tRNA synthetases in Wolinella succinogenes DSM 1740

Genome GCF_000196135.1 (Campylobacterota); 22 of 26 orthologous groups present.

- AlaS, Alanyl-tRNA synthetase (COG0013; EC 6.1.1.7): WS_RS01615 (WP_011138274.1, 855 aa)
- ArgS, Arginyl-tRNA synthetase (COG0018; EC 6.1.1.19): WS_RS00945 (WP_011138147.1, 528 aa)
- AspS, Aspartyl-tRNA synthetase (COG0173; EC 6.1.1.12): WS_RS08385 (WP_041571883.1, 584 aa)
- CysS, Cysteinyl-tRNA synthetase (COG0215; EC 6.1.1.16): WS_RS02170 (WP_011138385.1, 467 aa)
- GatA, Asp-tRNAAsn/Glu-tRNAGln amidotransferase A subunit or related amidase (COG0154; EC 6.3.5.7): WS_RS05375 (WP_049770658.1, 441 aa), WS_RS08910 (WP_011139689.1, 449 aa)
- GatB, Asp-tRNAAsn/Glu-tRNAGln amidotransferase B subunit (COG0064): WS_RS09430 (WP_011139789.1, 472 aa)
- GatC, Asp-tRNAAsn/Glu-tRNAGln amidotransferase C subunit (COG0721): WS_RS02735 (WP_011138492.1, 96 aa)
- GlyS, Glycyl-tRNA synthetase beta subunit (COG0751; EC 6.1.1.14): WS_RS01045 (WP_011138167.1, 682 aa)
- GlyQ, Glycyl-tRNA synthetase alpha subunit (COG0752; EC 6.1.1.14): WS_RS09995 (WP_011139898.1, 293 aa)
- HisS, Histidyl-tRNA synthetase (COG0124; EC 6.1.1.21): WS_RS06915 (WP_011139292.1, 442 aa), WS_RS09700 (WP_011139839.1, 286 aa)
- IleS, Isoleucyl-tRNA synthetase (COG0060; EC 6.1.1.5): WS_RS00905 (WP_011138139.1, 915 aa)
- LeuS, Leucyl-tRNA synthetase (COG0495; EC 6.1.1.4): WS_RS05960 (WP_011139112.1, 819 aa)
- LysU, Lysyl-tRNA synthetase (class II) (COG1190; EC 6.1.1.6): WS_RS00400 (WP_011138052.1, 507 aa)
- MetG, Methionyl-tRNA synthetase (COG0143; EC 6.1.1.10): WS_RS01080 (WP_011138175.1, 649 aa)
- PheS, Phenylalanyl-tRNA synthetase alpha subunit (COG0016; EC 6.1.1.20): WS_RS06255 (WP_011139169.1, 330 aa)
- PheT, Phenylalanyl-tRNA synthetase beta subunit (COG0072; EC 6.1.1.20): WS_RS06260 (WP_011139170.1, 786 aa)
- ProS, Prolyl-tRNA synthetase (COG0442; EC 6.1.1.15): WS_RS07465 (WP_011139404.1, 570 aa)
- SerS, Seryl-tRNA synthetase (COG0172; EC 6.1.1.11): WS_RS04185 (WP_011138778.1, 428 aa)
- TrpS, Tryptophanyl-tRNA synthetase (COG0180; EC 6.1.1.2): WS_RS01530 (WP_011138263.1, 328 aa)
- TyrS, Tyrosyl-tRNA synthetase (COG0162; EC 6.1.1.1): WS_RS01195 (WP_011138197.1, 406 aa)
- ThrS, Threonyl-tRNA synthetase (COG0441; EC 6.1.1.3): WS_RS03945 (WP_232013738.1, 597 aa)
- ValS, Valyl-tRNA synthetase (COG0525; EC 6.1.1.9): WS_RS07785 (WP_041571867.1, 875 aa)
Not found in this genome: AsnS (COG0017), GRS1 (COG0423), LysS (COG1384), SepRS (COG2024)
